CTP biosynthesis via salvage pathway in Porphyromonas uenonis 60-3

Class: Pyrimidine metabolism. Proteins placed by automatic annotation (unreviewed entries).

Sub-pathway: CTP from cytidine
Step 1 of 3: uridine/cytidine kinase (EC 2.7.1.48). Genes: udk (PORUE0001_1138, C2MAQ8)
  cytidine + ATP = CMP + ADP + H(+) [RHEA:24674]
  uridine + ATP = UMP + ADP + H(+) [RHEA:16825]
